Organism: Alteromonas pelagimontana. Proteins placed by automatic annotation (unreviewed entries).

Sub-pathway: dUMP from dCTP (dUTP route)
Step 1 of 2: dCTP deaminase (EC 3.5.4.13). Genes: dcd (CA267_016640, A0A6M4MGS3)
  dCTP + H2O + H(+) = dUTP + NH4(+) [RHEA:22680]

Pathway: dUMP biosynthesis (pyrimidine metabolism) in Alteromonas pelagimontana.
